Organism: Orenia metallireducens. Proteins placed by automatic annotation (unreviewed entries).

Sub-pathway: L-threonine from L-aspartate
Step 1 of 5: aspartate kinase (EC 2.7.2.4). Genes: U472_06690 (A0A1C0AA45), U472_07315 (A0A1C0AAI9), SAMN06265827_102122 (A0A285FK34), SAMN06265827_10734 (A0A285GFA4)
  L-aspartate + ATP = 4-phospho-L-aspartate + ADP [RHEA:23776]
Step 2 of 5: aspartate-semialdehyde dehydrogenase (EC 1.2.1.11). Genes: asd (U472_06685, A0A1C0AA29), asd (SAMN06265827_102123, A0A285FK12)
  L-aspartate 4-semialdehyde + phosphate + NADP(+) = 4-phospho-L-aspartate + NADPH + H(+) [RHEA:24284]
Step 3 of 5: homoserine dehydrogenase (EC 1.1.1.3). Genes: U472_07310 (A0A1C0AAE5), SAMN06265827_10735 (A0A285GG03)
  L-homoserine + NADP(+) = L-aspartate 4-semialdehyde + NADPH + H(+) [RHEA:15761]
Step 4 of 5: homoserine kinase (EC 2.7.1.39). Genes: thrB (U472_07320, A0A1C0AAF3), thrB (SAMN06265827_10733, A0A285GF88)
  L-homoserine + ATP = O-phospho-L-homoserine + ADP + H(+) [RHEA:13985]

Pathway: L-threonine biosynthesis (amino-acid biosynthesis) in Orenia metallireducens.
